# Lysine degradation - Staphylococcus simiae
KEGG pathway ssim00310
Organism: Staphylococcus simiae (Prokaryotes > Bacteria > Bacilli > Staphylococcus)
The steps and any description are KEGG's general ones. This genome's genes are matched to them by orthology.
Class: Metabolism > Amino acid metabolism

[Reactions]
Glutaryl-CoA => Crotonoyl-CoA. Glutaryl-CoA + Electron-transferring flavoprotein <=> Crotonoyl-CoA + Reduced electron-transferring flavoprotein + CO2 (R02488, EC 1.3.8.6). Catalysed by glutaryl-CoA dehydrogenase: SAMEA4384339_0170.
Acetoacetyl-CoA => Acetyl-CoA. 2 Acetyl-CoA <=> CoA + Acetoacetyl-CoA (R00238, EC 2.3.1.9). Catalysed by acetyl-CoA C-acetyltransferase: 3-ketoacyl-CoA thiolase (SAMEA4384339_0311).
[Dihydrolipoyllysine-residue succinyltransferase] S-glutaryldihydrolipoyllysine => Glutaryl-CoA. Glutaryl-CoA + Enzyme N6-(dihydrolipoyl)lysine <=> CoA + [Dihydrolipoyllysine-residue succinyltransferase] S-glutaryldihydrolipoyllysine (R02571, EC 2.3.1.61). Catalysed by 2-oxoglutarate dehydrogenase E2 component (dihydrolipoamide succinyltransferase): odhB (SAMEA4384339_1312).
Enzyme N6-(dihydrolipoyl)lysine => Enzyme N6-(lipoyl)lysine. Enzyme N6-(dihydrolipoyl)lysine + NAD+ <=> Enzyme N6-(lipoyl)lysine + NADH + H+ (R07618, EC 1.8.1.4). Catalysed by dihydrolipoyl dehydrogenase: pdhD (SAMEA4384339_1008), SAMEA4384339_1410.
D-Lysine <=> 6-Amino-2-oxohexanoate. D-Lysine + 2-Oxo acid <=> 6-Amino-2-oxohexanoate + D-Amino acid (R02851, EC 2.6.1.21). Catalysed by D-alanine transaminase: dat (SAMEA4384339_1633).
4-Trimethylammoniobutanal => 4-Trimethylammoniobutanoate. 4-Trimethylammoniobutanal + NAD+ + H2O <=> 4-Trimethylammoniobutanoate + NADH + H+ (R03283, EC 1.2.1.3). Catalysed by aldehyde dehydrogenase (NAD+): SAMEA4384339_1957, aldA (SAMEA4384339_0117).
